Triacylglycerol biosynthesis in Nocardioides turkmenicus

Class: Glycerolipid metabolism. Proteins placed by automatic annotation (unreviewed entries).

Member: diacylglycerol O-acyltransferase (EC 2.3.1.20). Genes: G5C66_22055 (A0A6M1RD17)
  an acyl-CoA + a 1,2-diacyl-sn-glycerol = a triacyl-sn-glycerol + CoA [RHEA:10868]
